Pathway: Hippo signaling pathway - fly - Desmodus rotundus (common vampire bat)
KEGG pathway dro04391
Organism: Desmodus rotundus (common vampire bat) (Eukaryotes > Animals > Mammals > Chiroptera)
The steps and any description are KEGG's general ones. This genome's genes are matched to them by orthology.
Class: Environmental Information Processing > Signal transduction

[Interactions and regulation (reference wiring, genes placed by orthology)]
FJX1 inhibits DCHS2/DCHS1.
DCHS2/DCHS1 binds FAT4.
CSNK1E activates FAT4 by phosphorylation.
LIX1L activates FAT4.
LLGL2/LLGL1 inhibits PRKCI.
PRKCI indirectly activates RASSF2/RASSF4.
RASSF2/RASSF4 inhibits STK3.
STK3 activates LATS1/LATS2 and MOB1A/MOB1B by phosphorylation.
LATS1/LATS2 inhibits YAP1 by phosphorylation.
ACTG1/ACTB indirectly inhibits LATS1/LATS2.
RERE binds FAT4.
FJX1 activates FAT4.
TP63 activates STK3.
MAPK9/MAPK8/MAPK10 indirectly inhibits LATS1/LATS2.
NF2 binds WWC1.
NF2 activates SAV1.
WWC1 activates SAV1.
The complex of YAP1 + TEAD4 group (TEAD4, TEAD3, TEAD1, TEAD2) induces expression of CCNE1/CCNE2, MYC, WWC1, FJX1, CRB2 and WNT1.
CRB2 binds CRB2.
AJUBA/LIMD1/WTIP inhibits SAV1 and LATS1/LATS2.
LLGL2/LLGL1 indirectly inhibits YAP1.
The complex of TSHZ3 group (TSHZ3, TSHZ2, TSHZ1, 112296741 [TSHZ]) + YAP1 induces expression of MYC.

[Genes]
WNT1 (112318261): LOW QUALITY PROTEIN: proto-oncogene Wnt-1 [K03209]
112303160: serine/threonine-protein phosphatase 2A 65 kDa regulatory subunit A alpha isoform-like [K03456]
PPP2R1B (112314247): serine/threonine-protein phosphatase 2A 65 kDa regulatory subunit A beta isoform [K03456]
PARD3 (112317737): partitioning defective 3 homolog [K04237]
PPP2R2D (112300238): serine/threonine-protein phosphatase 2A 55 kDa regulatory subunit B delta isoform isoform X1 [K04354]
PPP2R2A (112305238): serine/threonine-protein phosphatase 2A 55 kDa regulatory subunit B alpha isoform isoform X1 [K04354]
PPP2R2C (112316681): protein phosphatase 2, regulatory subunit B, gamma [K04354]
PPP2R2B (112319536): serine/threonine-protein phosphatase 2A 55 kDa regulatory subunit B beta isoform isoform X1 [K04354]
MYC (112315592): myc proto-oncogene protein [K04377]
PPP2CB (112306709): serine/threonine-protein phosphatase 2A catalytic subunit beta isoform [K04382; EC 3.1.3.16]
PPP2CA (112318081): serine/threonine-protein phosphatase 2A catalytic subunit alpha isoform [K04382; EC 3.1.3.16]
STK3 (112315573): serine/threonine-protein kinase 3 isoform X1 [K04412]
MAPK9 (112296379): mitogen-activated protein kinase 9 isoform X1 [K04440; EC 2.7.11.24]
MAPK8 (112305558): mitogen-activated protein kinase 8 isoform X1 [K04440; EC 2.7.11.24]
MAPK10 (112317841): mitogen-activated protein kinase 10 isoform X1 [K04440; EC 2.7.11.24]
SMAD1 (112312580): mothers against decapentaplegic homolog 1 [K04676]
RERE (112299070): arginine-glutamic acid dipeptide repeats protein [K05628]
ACTG1 (112298712): actin, cytoplasmic 2 [K05692]
ACTB (112319437): actin, cytoplasmic 1 [K05692]
PRKCI (112307394): protein kinase C iota type [K06069; EC 2.7.11.13]
PALS1 (112311893): MAGUK p55 subfamily member 5 isoform X1 [K06091]
PARD6A (112300669): partitioning defective 6 homolog alpha isoform X1 [K06093]
PARD6B (112304180): partitioning defective 6 homolog beta [K06093]
PARD6G (112323008): partitioning defective 6 homolog gamma [K06093]
LLGL2 (112298650): lethal(2) giant larvae protein homolog 2 isoform X1 [K06094]
LLGL1 (112308485): lethal(2) giant larvae protein homolog 1 [K06094]
MPDZ (112302860): multiple PDZ domain protein [K06095]
CCNE1 (112296785): G1/S-specific cyclin-E1 [K06626]
CCNE2 (112315543): G1/S-specific cyclin-E2 isoform X1 [K06626]
YWHAE (112308406): 14-3-3 protein epsilon [K06630]
MOB1A (112303050): MOB kinase activator 1A [K06685]
MOB1B (112322055): MOB kinase activator 1B [K06685]
LATS1 (112297115): serine/threonine-protein kinase LATS1 isoform X1 [K08791; EC 2.7.11.1]
LATS2 (112323130): serine/threonine-protein kinase LATS2 isoform X1 [K08791; EC 2.7.11.1]
CSNK1E (112321706): casein kinase I isoform X1 [K08960; EC 2.7.11.1]
TSHZ3 (112296740): teashirt [K09236]
112296741: teashirt [K09236]
TSHZ2 (112303950): teashirt [K09236]
TSHZ1 (112322840): teashirt [K09236]
TEAD4 (112301893): transcriptional enhancer factor TEF-3 [K09448]
TEAD3 (112302266): transcriptional enhancer factor TEF-5 [K09448]
TEAD1 (112303372): transcriptional enhancer factor TEF-1 isoform X1 [K09448]
TEAD2 (112310200): transcriptional enhancer factor TEF-4 [K09448]
RASSF2 (112304074): ras association domain-containing protein 2 [K09851]
RASSF4 (112305518): ras association domain-containing protein 4 isoform X1 [K09851]
TP63 (112308468): tumor protein 63 isoform X1 [K10149]
DLG1 (112320513): disks large homolog 1 isoform X1 [K12076]
SCRIB (112315649): protein scribble homolog isoform X1 [K16175]
YWHAQ (112297709): 14-3-3 protein theta [K16197]
YWHAB (112303830): 14-3-3 protein beta/alpha [K16197]
YWHAZ (112315411): 14-3-3 protein zeta/delta [K16197]
DCHS2 (112312187): protocadherin-23 [K16507]
DCHS1 (112312791): protocadherin-16 [K16507]
FAT4 (112312453): protocadherin Fat 4 isoform X1 [K16669]
LIX1L (112317593): LIX1-like protein [K16673]
FJX1 (112303184): four-jointed box protein 1 [K16674]
ZDHHC14 (112297286): probable palmitoyltransferase ZDHHC14 [K16675; EC 2.3.1.225]
ZDHHC18 (112299251): palmitoyltransferase ZDHHC18 [K16675; EC 2.3.1.225]
LPP (112308423): lipoma-prefererred partner [K16676]
CRB2 (112306527): protein crumbs [K16681]
AJUBA (112300754): LIM domain-containing protein ajuba [K16682]
LIMD1 (112309742): LIM domain-containing protein 1 [K16682]
WTIP (112320048): Wilms tumor protein 1-interacting protein [K16682]
NF2 (112310383): merlin isoform X1 [K16684]
WWC1 (112319553): protein KIBRA [K16685]
SAV1 (112311358): protein salvador homolog 1 [K16686]
YAP1 (112317550): transcriptional coactivator YAP1 isoform X1 [K16687]
DLG5 (112305639): discs large protein 5 [K24050]
